Organism: Allium sativum
Source: MapMan bin assignment (PLAZA 5.0)

Genes assigned to this bin (1):
- Asa7G07499

MapMan bin: Nucleotide metabolism > purines > GMP biosynthesis > GMP synthetase (GMPS)
Identifier: 6.1.2.3
Parent bin: Nucleotide metabolism > purines > GMP biosynthesis
